A KEGG organism pathway
Organism: Thermus antranikianii (Prokaryotes > Bacteria > Deinococcota > Thermus)
Genes are placed on KEGG's reference pathway by orthology. The organism may not use every step.

## Reaction sequence 1
1) Chorismate => 3-[(1-Carboxyvinyl)oxy]benzoate. Chorismate <=> 3-[(1-Carboxyvinyl)oxy]benzoate + H2O (R10666, EC 4.2.1.151). Catalysed by chorismate dehydratase: KNN15_08615.
2) 3-[(1-Carboxyvinyl)oxy]benzoate => 6-Amino-6-deoxyfutalosine. S-Adenosyl-L-methionine + 3-[(1-Carboxyvinyl)oxy]benzoate + H2O <=> 6-Amino-6-deoxyfutalosine + L-Methionine + HCO3- (R10667, EC 2.5.1.120). Catalysed by aminodeoxyfutalosine synthase: mqnE (KNN15_08620).
3) 6-Amino-6-deoxyfutalosine => Futalosine. 6-Amino-6-deoxyfutalosine + H2O <=> Futalosine + Ammonia (R10695, EC 3.5.4.40). Catalysed by aminodeoxyfutalosine deaminase: KNN15_11435.
4) Futalosine => Dehypoxanthine futalosine. Futalosine + H2O <=> Dehypoxanthine futalosine + Hypoxanthine (R08587, EC 3.2.2.26). Catalysed by futalosine hydrolase: mqnB (KNN15_09120).
5) Dehypoxanthine futalosine => Cyclic dehypoxanthine futalosine. Dehypoxanthine futalosine + S-Adenosyl-L-methionine <=> Cyclic dehypoxanthine futalosine + 5'-Deoxyadenosine + L-Methionine (R08588, EC 1.21.98.1). Catalysed by cyclic dehypoxanthinyl futalosine synthase: mqnC (KNN15_00520).
6) Cyclic dehypoxanthine futalosine => 1,4-Dihydroxy-6-naphthoate. Cyclic dehypoxanthine futalosine <=> 1,4-Dihydroxy-6-naphthoate + Glycerone (R08589, EC 4.1.99.29). Catalysed by 5,8-dihydroxy-2-naphthoate synthase: KNN15_02565.

## Further reactions
* (1R,6R)-6-Hydroxy-2-succinylcyclohexa-2,4-diene-1-carboxylate => 2-Succinylbenzoate. 2-Succinylbenzoate + H2O <=> (1R,6R)-6-Hydroxy-2-succinylcyclohexa-2,4-diene-1-carboxylate (R04031, EC 4.2.1.113). Catalysed by o-succinylbenzoate synthase: menC (KNN15_11425).
* 1,4-Dihydroxy-2-naphthoyl-CoA => 1,4-Dihydroxy-2-naphthoate. 1,4-Dihydroxy-2-naphthoyl-CoA + H2O <=> 1,4-Dihydroxy-2-naphthoate + CoA (R07262, EC 3.1.2.28). Catalysed by 1,4-dihydroxy-2-naphthoyl-CoA hydrolase: KNN15_00845.
* 4-Hydroxybenzoate + all-trans-Polyprenyl diphosphate => 4-Hydroxy-3-polyprenylbenzoate. all-trans-Polyprenyl diphosphate + 4-Hydroxybenzoate <=> 4-Hydroxy-3-polyprenylbenzoate + Diphosphate (R05000, EC 2.5.1.39). Catalysed by 4-hydroxybenzoate polyprenyltransferase: ubiA (KNN15_11815).
* 2-Methoxy-6-all-trans-polyprenyl-1,4-benzoquinol => 5-Methoxy-2-methyl-3-(all-trans-polyprenyl)benzene-1,4-diol. S-Adenosyl-L-methionine + 2-Methoxy-6-all-trans-polyprenyl-1,4-benzoquinol <=> S-Adenosyl-L-homocysteine + 5-Methoxy-2-methyl-3-(all-trans-polyprenyl)benzene-1,4-diol (R09737, EC 2.1.1.201). Catalysed by demethylmenaquinone methyltransferase / 2-methoxy-6-polyprenyl-1,4-benzoquinol methylase: ubiE (KNN15_03295).
* Demethylmenaquinol => Menaquinol. Demethylmenaquinol + S-Adenosyl-L-methionine <=> Menaquinol + S-Adenosyl-L-homocysteine (R09736, EC 2.1.1.163). Catalysed by demethylmenaquinone methyltransferase / 2-methoxy-6-polyprenyl-1,4-benzoquinol methylase: ubiE.
* 4-Hydroxy-3-polyprenylbenzoate => 2-Polyprenylphenol. 2-Polyprenylphenol + CO2 <=> 4-Hydroxy-3-polyprenylbenzoate (R04985, EC 4.1.1.98). Catalysed by 4-hydroxy-3-polyprenylbenzoate decarboxylase: KNN15_03035; flavin prenyltransferase: KNN15_05055.
* 2-Polyprenyl-6-methoxy-1,4-benzoquinone + S-Adenosyl-L-methionine <=> 2-Polyprenyl-3-methyl-6-methoxy-1,4-benzoquinone + S-Adenosyl-L-homocysteine (R08774). Catalysed by demethylmenaquinone methyltransferase / 2-methoxy-6-polyprenyl-1,4-benzoquinol methylase: ubiE.

Name of this pathway: Ubiquinone and other terpenoid-quinone biosynthesis - Thermus antranikianii
KEGG pathway tant00130
Class: Metabolism > Metabolism of cofactors and vitamins

Ubiquinone (UQ), also called coenzyme Q, and plastoquinone (PQ) are electron carriers in oxidative phosphorylation and photosynthesis, respectively. The quinoid nucleus of ubiquinone is derived from the shikimate pathway; 4-hydroxybenzoate is directly formed from chorismate in bacteria, while it can be formed from either chorismate or tyrosine in yeast. The following biosynthesis of terpenoid moiety involves reactions of prenylation, decarboxylation, and three hydroxylations alternating with three methylations. The order of these reactions are somewhat different between bacteria and yeast. Phylloquinone (vitamin K1), menaquinone (vitamin K2), and tocopherol (vitamin E) are fat-soluble vitamins. Phylloquinone is a compound present in all photosynthetic plants serving as a cofactor for photosystem I-mediated electron transport. Menaquinone is an obligatory component of the electron-transfer pathway in bacteria.

## Modules complete in this genome
* Menaquinone biosynthesis, futalosine pathway (M00930)
